violdelphin biosynthesis

Organism: Rosa chinensis
Source: RchinensisCyc enzyme list, placed on PMN pathways by enzyme name (computationally predicted pathway/genome database)

Reactions in order:
1. UDP-β-L-rhamnose + delphinidin-3-O-β-D-glucoside => delphinidin 3-rutinoside + UDP + H+ (EC 2.4.1.-; RXN-15350)
   no enzyme is linked to this step in the database
2. delphinidin 3-rutinoside + 1-O-4-hydroxybenzoyl-β-D-glucose => delphinidin 3-O-rutinoside-7-O-glucoside + 4-hydroxybenzoate (EC 2.4.1.-; RXN-15351)
   no enzyme is linked to this step in the database
3. delphinidin 3-O-rutinoside-7-O-glucoside + 1-O-4-hydroxybenzoyl-β-D-glucose => delphinidin 3-O-rutinoside-7-O-(6-O-(p-hydroxybenzoyl)-glucoside) + D-glucopyranose (EC 2.3.1.-; RXN-15352)
   enzyme: delphinidin3-rutinoside 7-glucoside acyltransferase, encoded by RcHm_v2.0_Chr2g0176791, RcHm_v2.0_Chr5g0035731, RcHm_v2.0_Chr6g0248941, RcHm_v2.0_Chr6g0248961, RcHm_v2.0_Chr6g0248981, RcHm_v2.0_Chr6g0248991, RcHm_v2.0_Chr6g0249001, RcHm_v2.0_Chr6g0249011, RcHm_v2.0_Chr6g0249021, RcHm_v2.0_Chr6g0249031, RcHm_v2.0_Chr6g0249041, RcHm_v2.0_Chr6g0249071, RcHm_v2.0_Chr6g0249091, RcHm_v2.0_Chr6g0249111, RcHm_v2.0_Chr6g0252481, RcHm_v2.0_Chr6g0252491, RcHm_v2.0_Chr6g0264501, RcHm_v2.0_Chr4g0398271, RcHm_v2.0_Chr4g0398291, RcHm_v2.0_Chr4g0398311, RcHm_v2.0_Chr4g0401601, RcHm_v2.0_Chr4g0401701, RcHm_v2.0_Chr2g0108421
4. delphinidin 3-O-rutinoside-7-O-(6-O-(p-hydroxybenzoyl)-glucoside) + 1-O-4-hydroxybenzoyl-β-D-glucose => delphinidin 3-O-rutinoside-7-O-(6-O-(4-O-(glucosyl)-oxybenzoyl)-glucoside) + 4-hydroxybenzoate + H+ (EC 2.4.1.-; RXN-15353)
   no enzyme is linked to this step in the database
5. delphinidin 3-O-rutinoside-7-O-(6-O-(4-O-(glucosyl)-oxybenzoyl)-glucoside) + 1-O-4-hydroxybenzoyl-β-D-glucose => violdelphin + D-glucopyranose (EC 2.3.1.-; RXN-15354)
   enzyme: delphinidin 3-O-rutinoside-7-O-(6-O-(4-O-(glucosyl)-oxybenzoyl)-glucoside acyltransferase, encoded by RcHm_v2.0_Chr2g0176791, RcHm_v2.0_Chr5g0035731, RcHm_v2.0_Chr6g0248941, RcHm_v2.0_Chr6g0248961, RcHm_v2.0_Chr6g0248981, RcHm_v2.0_Chr6g0248991, RcHm_v2.0_Chr6g0249001, RcHm_v2.0_Chr6g0249011, RcHm_v2.0_Chr6g0249021, RcHm_v2.0_Chr6g0249031, RcHm_v2.0_Chr6g0249041, RcHm_v2.0_Chr6g0249071, RcHm_v2.0_Chr6g0249091, RcHm_v2.0_Chr6g0249111, RcHm_v2.0_Chr6g0252481, RcHm_v2.0_Chr6g0252491, RcHm_v2.0_Chr6g0264501, RcHm_v2.0_Chr4g0398271, RcHm_v2.0_Chr4g0398291, RcHm_v2.0_Chr4g0398311, RcHm_v2.0_Chr4g0401601, RcHm_v2.0_Chr4g0401701, RcHm_v2.0_Chr2g0108421

Genes (23): RcHm_v2.0_Chr2g0176791, RcHm_v2.0_Chr5g0035731, RcHm_v2.0_Chr6g0248941, RcHm_v2.0_Chr6g0248961, RcHm_v2.0_Chr6g0248981, RcHm_v2.0_Chr6g0248991, RcHm_v2.0_Chr6g0249001, RcHm_v2.0_Chr6g0249011, RcHm_v2.0_Chr6g0249021, RcHm_v2.0_Chr6g0249031, RcHm_v2.0_Chr6g0249041, RcHm_v2.0_Chr6g0249071, RcHm_v2.0_Chr6g0249091, RcHm_v2.0_Chr6g0249111, RcHm_v2.0_Chr6g0252481, RcHm_v2.0_Chr6g0252491, RcHm_v2.0_Chr6g0264501, RcHm_v2.0_Chr4g0398271, RcHm_v2.0_Chr4g0398291, RcHm_v2.0_Chr4g0398311, RcHm_v2.0_Chr4g0401601, RcHm_v2.0_Chr4g0401701, RcHm_v2.0_Chr2g0108421

Identifier: PWY-7458
Pathway class: Anthocyanin Biosynthesis
Linked pathways: delphinidin-3-O-β-D-glucoside -> anthocyanin biosynthesis (delphinidin 3-O-glucoside)
Expected taxonomic range: Magnoliopsida
Expected taxonomic range: Magnoliopsida
References: PMID 19554240, 7763601, 17174991, 12353624, 20971893, 22673029, 24179131

Summary (from the reference record of this pathway):
The occurrence of 7-polyacylated anthocyanins as the main pigments inducing blue color(s) in flowers has been reported from various plant families [PMID 19554240]. Many of them are delphinidin derivatives which have been found in the Campanulaceae family, for instance violdelphin (this pathway) [PMID 7763601], campanin [PMID 7763601] and platyconin but also in the Asteracea family where cinerarin dominates and the Goodeniaceae family with Leschenaultia blue anthocyanin 1 as the principal blue flower pigment [PMID 17174991]. The formation and color depth of the blue hues depend on the developmental stage of the sepals during anthesis [PMID 12353624] or the genetic constitution of the plants which in turn reflects the activation and specificities of the involved enzymes. The formation of delphinidin 3-O-rutinoside from delphinidin-3-O-β-D-glucoside is considered the first committed step in the violdelphin biosynthesis followed by the crucial step of the 7-O-glucosylation of the delphinidin 3-rutinoside to yield delphinidin 3-O-rutinoside-7-O-glucoside [PMID 20971893, 22673029]. The anthocyanin 3,7-diglucosides are also the initial point for the biosynthesis of pigments other than delphinidin derivatives (see cyanidin 3,7-diglucoside polyacylation biosynthesis). The noteworthiness of this pathway is the utilization of one acyl-glucose donor, i.e. 1-O-4-hydroxybenzoyl-β-D-glucose by both glucosyltransferases and acetyltransferases which further furnish the delphinidin 7-O-side chain. The donor provides both glucosyl- and p-hydroxybenzoyl groups and in doing so serves as a zwitter donor in the violdelphin biosynthesis [PMID 24179131]. The two acylation steps in the pathway, i.e. the conversion of delphinidin 3-O-rutinoside-7-O-glucoside to delphinidin 3-O-rutinoside-7-O-(6-O-(p-hydroxybenzoyl)-glucoside) and delphinidin 3-O-rutinoside-7-O-(6-O-(4-O-(glucosyl)-oxybenzoyl)-glucoside) to violdelphin have been demonstrated in crude extracts from sepals of Delphinium grandiflorum. Although the cDNA (SCPL2) for the acyl-glucose dependent anthocyanin glucoside(s) acyltransferase was obtained the expression in an recombinant organism failed but its molecular function could be confirmed in vivo in white Delphinium varieties where the gene was absent [PMID 24179131]. Two cDNA's encoding for the acyl-glucose dependent anthocyanin 7-O-(6-O-(p-hydroxybenzoyl)-glucoside) glucosyltransferase catalyzing the conversion of delphinidin 3-O-rutinoside-7-O-(6-O-(p-hydroxybenzoyl)-glucoside) to delphinidin 3-O-rutinoside-7-O-(6-O-(4-O-(glucosyl)-oxybenzoyl)-glucoside) were also isolated, expressed in E. coli and biochemically identified. Both, glucosyltransferase and acyltransferase were localized to the vacuole which coincides with the localization of violdelphin [PMID 24179131] and the occurrence of other enzymes of the pathway [PMID 20971893, 22673029].
